EMBL GEMs Methylobacter marinus A45: Inorganic Ion Transport and Metabolism
Organism: Methylobacter marinus A45
42 reactions and 32 genes.
The model file names no subsystems; reactions are grouped by the subsystem or pathway that their identifiers have in BiGG, VMH, KEGG or MetaCyc, so a group may be only a fragment of its pathway.

- Calcium [cytosol] + Sodium [periplasm] ⇌ Sodium [cytosol] + Calcium [periplasm]. Calcium / sodium antiporter (1:1), encoded by WP_020157720.1 or WP_020159319.1.
- H+ [cytosol] + 2 Chloride [periplasm] → 2 Chloride [cytosol] + H+ [periplasm]. Chloride transport out via proton antiport (2:1) (periplasm), no gene assigned.
- 4 Cu+ + 4 H+ + O2 → 4 Cu2+ + 2 H2O in the periplasm. Cuprous Oxidase (Cu+1) (EC 1.16.3), encoded by WP_020158762.1 or WP_020159652.1.
- Cu2+ [periplasm] → Cu2+ [cytosol]. Copper transport in via permease (no H+), encoded by WP_020157185.1.
- ATP [cytosol] + Cu2+ [cytosol] + H2O [cytosol] → ADP [cytosol] + H+ [cytosol] + Phosphate [cytosol] + Cu2+ [periplasm]. Copper (Cu+2) ABC transporter (periplasm) (EC 3.6.3.4), encoded by WP_020157284.1 or WP_020159082.1.
- Reduced FMN + Methanesulfonate + O2 → Formaldehyde + FMN + H+ + H2O + Sulfite in the cytosol. FMNH2-dependent monooxygenase (methanesulfonate) (EC 1.14.14.5), no gene assigned.
- ATP [cytosol] + H2O [cytosol] + Fe2+ [periplasm] → ADP [cytosol] + Fe2+ [cytosol] + H+ [cytosol] + Phosphate [cytosol]. Iron (II) transport via ABC system (periplasm), encoded by WP_020160707.1.
- Fe2+ [periplasm] → Fe2+ [cytosol]. Iron (+2) transport in via permease (no H+), encoded by WP_020157185.1.
- ATP [cytosol] + H2O [cytosol] + Fe-enterobactin [periplasm] → ADP [cytosol] + Fe-enterobactin [cytosol] + H+ [cytosol] + Phosphate [cytosol]. Fe-enterobactin transport via ABC system (periplasm) (EC 3.6.3.34), no gene assigned.
- 2 Fe-enterobactin + Reduced FMN → 2 Enterochelin + 2 Fe2+ + FMN + 2 H+ in the cytosol. Fe-enterobactin reduction (Fe(III)-unloading), no gene assigned.
- Enterochelin + 3 H2O → 3 2,3-dihydroxybenzoylserine + 3 H+ in the cytosol. Enterochelin Esterase (EC 3.1.1), no gene assigned.
- Enterochelin [periplasm] + H+ [periplasm] → H+ [cytosol] + Enterochelin [extracellular space]. Enterochelin transport (secretion periplasm), encoded by WP_020161058.1.
- 4 Fe2+ + 4 H+ + O2 → 4 Fe3+ + 2 H2O in the periplasm. Ferroxidase (EC 1.16.3.1), encoded by WP_020158762.1 or WP_020159652.1.
- ATP [cytosol] + H2O [cytosol] + Magnesium [periplasm] → ADP [cytosol] + H+ [cytosol] + Magnesium [cytosol] + Phosphate [cytosol]. Magnesium (Mg+2) ABC transporter (ubtake, periplasm) (EC 3.6.3.2), encoded by WP_020157255.1 or WP_020158230.1 or WP_020160588.1.
- ATP [cytosol] + H2O [cytosol] + Molybdate [periplasm] → ADP [cytosol] + H+ [cytosol] + Molybdate [cytosol] + Phosphate [cytosol]. Molybdate transport via ABC system (periplasm) (EC 3.6.3.29), encoded by (WP_020159874.1 and WP_020159875.1 and WP_020160943.1) or (WP_020159875.1 and WP_020160943.1 and WP_020160945.1) or (WP_020158577.1 and WP_020158578.1 and WP_020158580.1 and WP_027147140.1).
- Nitrous oxide [periplasm] ⇌ Nitrous oxide [cytosol]. Nitrious oxide transport (diffusion), spontaneous (no gene).
- Sodium [cytosol] + H+ [periplasm] → H+ [cytosol] + Sodium [periplasm]. Sodium transport out via proton antiport (cytoplasm to periplasm), encoded by WP_020160301.1 or WP_020160938.1.
- Ammonium [periplasm] ⇌ Ammonium [cytosol]. Ammonia reversible transport (periplasm), encoded by WP_020159459.1 (can also be spontaneous).
- Nitric oxide [periplasm] ⇌ Nitric oxide [cytosol]. NO transport (diffusion), spontaneous (no gene).
- O2 [periplasm] ⇌ O2 [cytosol]. O2 transport via diffusion (periplasm), spontaneous (no gene).
- ATP [cytosol] + H2O [cytosol] + Phosphate [periplasm] → ADP [cytosol] + H+ [cytosol] + 2 Phosphate [cytosol]. Phosphate transport via ABC system (uptake, periplasm) (EC 3.6.3.27), encoded by WP_027147217.1 and WP_027147218.1 and WP_027147219.1 and WP_040591155.1.
- ATP [cytosol] + H2O [cytosol] + Salmochelin-S4-Fe-III [periplasm] → ADP [cytosol] + H+ [cytosol] + Phosphate [cytosol] + Salmochelin-S4-Fe-III [cytosol]. Salmochelin S4 Fe III transport via ABC system periplasm, no gene assigned.
- Reduced FMN + 2 Salmochelin-S4-Fe-III → 2 Fe2+ + FMN + 2 H+ + 2 Salmochelin-S4 in the cytosol. Salmochelin S4 Fe III reduction Fe III unloading, no gene assigned.
- H+ [periplasm] + Salmochelin-S4 [periplasm] → H+ [cytosol] + Salmochelin-S4 [extracellular space]. Salmochelin S4 transport secretion periplasm, no gene assigned.
- ATP [cytosol] + H2O [cytosol] + Sulfate [periplasm] → ADP [cytosol] + H+ [cytosol] + Phosphate [cytosol] + Sulfate [cytosol]. Sulfate transport via ABC system (periplasm) (EC 3.6.3.25), encoded by (WP_020159874.1 and WP_020159875.1 and WP_020160943.1) or (WP_020159875.1 and WP_020160943.1 and WP_020160945.1) or (WP_020158577.1 and WP_020158578.1 and WP_020158580.1 and WP_027147140.1).
- ATP [cytosol] + H2O [cytosol] + Thiosulfate [periplasm] → ADP [cytosol] + H+ [cytosol] + Phosphate [cytosol] + Thiosulfate [cytosol]. Thiosulfate transport via ABC system (periplasm) (EC 3.6.3.25), encoded by WP_020158577.1 and WP_020158578.1 and WP_020158580.1 and WP_027147140.1.
- ATP [cytosol] + Cadmium [cytosol] + H2O [cytosol] → ADP [cytosol] + H+ [cytosol] + Phosphate [cytosol] + Cadmium [periplasm]. Cadmium (Cd+2) ABC transporter (periplasm) (EC 3.6.3.46), encoded by WP_020159082.1.
- Cadmium [periplasm] → Cadmium [cytosol]. Cadmium (+2) transport in via permease (no H+), encoded by WP_020157185.1.
- Cadmium [cytosol] + H+ [periplasm] → H+ [cytosol] + Cadmium [periplasm]. Cadmium (Cd+2) transport out via proton antiport (periplasm), encoded by WP_020159955.1.
- ATP [cytosol] + Co2+ [cytosol] + H2O [cytosol] → ADP [cytosol] + H+ [cytosol] + Phosphate [cytosol] + Co2+ [periplasm]. Cobalt (Co+2) ABC transporter (periplasm), encoded by WP_020159082.1.
- Co2+ [periplasm] → Co2+ [cytosol]. Cobalt transport in via permease (no H+), encoded by WP_020157185.1.
- Co2+ [cytosol] + H+ [periplasm] → H+ [cytosol] + Co2+ [periplasm]. Cobalt (Co+2) transport out via proton antiport (periplasm), encoded by WP_020159955.1.
- H+ [periplasm] + Potassium [periplasm] → H+ [cytosol] + Potassium [cytosol]. Potassium transport in via proton symport (periplasm), encoded by WP_027147319.1 or (WP_027147318.1 and WP_027147319.1).
- Potassium [cytosol] + H+ [periplasm] → H+ [cytosol] + Potassium [periplasm]. Potassium transport out via proton antiport (periplasm), encoded by WP_020157022.1 or WP_020158231.1.
- Mn2+ [cytosol] + H+ [periplasm] → H+ [cytosol] + Mn2+ [periplasm]. Manganese (Mn+2) transport out via proton antiport (periplasm), encoded by WP_020159955.1.
- Mn2+ [periplasm] → Mn2+ [cytosol]. Manganese transport in via permease (no H+), encoded by WP_020157185.1.
- ATP [cytosol] + H2O [cytosol] + Nickel [cytosol] → ADP [cytosol] + H+ [cytosol] + Phosphate [cytosol] + Nickel [periplasm]. Nickle (Ni+2) ABC transporter (periplasm) (EC 3.6.3.24), encoded by WP_020159082.1.
- Nickel [periplasm] → Nickel [cytosol]. Nickel (+2) transport in via permease (no H+), no gene assigned.
- Nickel [cytosol] + H+ [periplasm] → H+ [cytosol] + Nickel [periplasm]. Nickle (Ni+2) transport out via proton antiport (periplasm), encoded by WP_020159955.1.
- ATP [cytosol] + H2O [cytosol] + Zinc [cytosol] → ADP [cytosol] + H+ [cytosol] + Phosphate [cytosol] + Zinc [periplasm]. Zinc (Zn+2) ABC transporter, efflux (periplasm) (EC 3.6.3.5), encoded by WP_020159082.1.
- Zinc [periplasm] → Zinc [cytosol]. Zinc transport in via permease (no H+), encoded by WP_020157185.1.
- Zinc [cytosol] + H+ [periplasm] → H+ [cytosol] + Zinc [periplasm]. Zinc (Zn+2) transport out via proton antiport (periplasm), encoded by WP_020159955.1.

Genes: WP_020157720.1, WP_020159319.1, WP_020159082.1, WP_020159955.1, WP_020157185.1, WP_020158762.1, WP_020159652.1, WP_020157284.1, WP_020160707.1, WP_020161058.1, WP_027147319.1, WP_027147318.1, WP_020157022.1, WP_020158231.1, WP_020157255.1, WP_020158230.1, WP_020160588.1, WP_020159874.1, WP_020159875.1, WP_020160943.1, WP_020160945.1, WP_020158577.1, WP_020158578.1, WP_020158580.1, WP_027147140.1, WP_020160301.1, WP_020160938.1, WP_020159459.1, WP_027147217.1, WP_027147218.1, WP_027147219.1, WP_040591155.1